MapMan bin: Protein homeostasis > proteolysis > metallopeptidase activities > aminopeptidase activities > M24-class methionyl aminopeptidase (MAP1)
Species: Brachypodium distachyon
Database: MapMan bin assignment (PLAZA 5.0)
Identifier: 19.4.5.6.1
Parent bin: Protein homeostasis > proteolysis > metallopeptidase activities > aminopeptidase activities

Genes assigned to this bin (5):
Bradi3g30810, LOC100827963, LOC100831397, LOC100833095, LOC100838497
